Organism: Pelusios castaneus. Proteins placed by automatic annotation (unreviewed entries).

Sub-pathway: allantoate from (S)-allantoin
Step 1 of 1: allantoinase (EC 3.5.2.5). Genes: ENSPCEG00000013780.1 (A0A8C8SC11)
  (S)-allantoin + H2O = allantoate + H(+) [RHEA:17029]

Pathway: (S)-allantoin degradation (nitrogen metabolism) in Pelusios castaneus.
